Organism: Fuscovulum blasticum 285, genome GCF_003071405.1 (Alphaproteobacteria); 11 of 11 orthologous groups of one pathway present.

- MurA, UDP-N-acetylglucosamine enolpyruvyl transferase (COG0766; EC 2.5.1.7): B6K69_RS06325 (WP_107672404.1, 423 aa)
  phosphoenolpyruvate + UDP-N-acetyl-alpha-D-glucosamine = UDP-N-acetyl-3-O-(1-carboxyvinyl)-alpha-D-glucosamine + phosphate
- MurB, UDP-N-acetylmuramate dehydrogenase (COG0812; 1.3.1.98): B6K69_RS03990 (WP_108642865.1, 307 aa)
  UDP-N-acetyl-alpha-D-muramate + NADP(+) = UDP-N-acetyl-3-O-(1-carboxyvinyl)-alpha-D-glucosamine + NADPH + H(+)
- MurC, UDP-N-acetylmuramate-alanine ligase (COG0773; EC 6.3.2.8): B6K69_RS04005 (WP_108642867.1, 474 aa)
  UDP-N-acetyl-alpha-D-muramate + L-alanine + ATP = UDP-N-acetyl-alpha-D-muramoyl-L-alanine + ADP + phosphate + H(+)
- MurD, UDP-N-acetylmuramoylalanine-D-glutamate ligase (COG0771; EC 6.3.2.9): B6K69_RS04030 (WP_108642869.1, 466 aa)
  UDP-N-acetyl-alpha-D-muramoyl-L-alanine + D-glutamate + ATP = UDP-N-acetyl-alpha-D-muramoyl-L-alanyl-D-glutamate + ADP + phosphate + H(+)
- MurE, UDP-N-acetylmuramyl tripeptide synthase (COG0769; EC 6.3.2.13): B6K69_RS15635 (WP_108644456.1, 492 aa)
  UDP-N-acetyl-alpha-D-muramoyl-L-alanyl-D-glutamate + meso-2,6-diaminopimelate + ATP = UDP-N-acetyl-alpha-D-muramoyl-L-alanyl-gamma-D-glutamyl-meso-2,6-diaminopimelate + ADP + phosphate + H(+)
- MurF, UDP-N-acetylmuramyl pentapeptide synthase (COG0770; EC 6.3.2.10): B6K69_RS15640 (WP_108644457.1, 480 aa)
  UDP-N-acetyl-alpha-D-muramoyl-L-alanyl-gamma-D-glutamyl-L-lysine + D-alanyl-D-alanine + ATP = UDP-N-acetyl-alpha-D-muramoyl-L-alanyl-gamma-D-glutamyl-L-lysyl-D-alanyl-D-alanine + ADP + phosphate + H(+)
- Rfe, UDP-N-acetylmuramyl pentapeptide phosphotransferase/UDP-N-acetylglucosamine-1-phosphate transferase (COG0472; EC 2.7.8.13): B6K69_RS15645 (WP_108644458.1, 360 aa)
  UDP-N-acetyl-alpha-D-muramoyl-L-alanyl-gamma-D-glutamyl-L-lysyl-D-alanyl-D-alanine + di-trans,octa-cis-undecaprenyl phosphate = Mur2Ac(oyl-L-Ala-gamma-D-Glu-L-Lys-D-Ala-D-Ala)-di-trans,octa-cis-undecaprenyl diphosphate + UMP
- MurG, UDP-N-acetylglucosamine:LPS N-acetylglucosamine transferase (COG0707; EC 2.4.1.227): B6K69_RS04010 (WP_236939042.1, 348 aa)
  Mur2Ac(oyl-L-Ala-gamma-D-Glu-L-Lys-D-Ala-D-Ala)-di-trans,octa-cis-undecaprenyl diphosphate + UDP-N-acetyl-alpha-D-glucosamine = beta-D-GlcNAc-(1->4)-Mur2Ac(oyl-L-Ala-gamma-D-Glu-L-Lys-D-Ala-D-Ala)-di-trans,octa-cis-undecaprenyl diphosphate + UDP + H(+)
- MurI, Glutamate racemase (COG0796; EC 5.1.1.3): B6K69_RS01200 (WP_108642488.1, 270 aa)
  L-glutamate = D-glutamate
- DdlA, D-alanine-D-alanine ligase (COG1181; EC 6.3.2.4): B6K69_RS03985 (WP_108642864.1, 305 aa)
  2 D-alanine + ATP = D-alanyl-D-alanine + ADP + phosphate + H(+)
- Alr, Alanine racemase (COG0787; EC 5.1.1.1): B6K69_RS03370 (WP_107674848.1, 349 aa)
  L-alanine = D-alanine

Pathway or system: Mureine biosynthesis.
